Cell division > DNA replication > preinitiation > MCM replicative DNA helicase complex > component MCM5
Marchantia polymorpha, MapMan bin assignment (MapMan store resource 538)

Identifier: 13.1.1.2.4
Parent bin: Cell division > DNA replication > preinitiation > MCM replicative DNA helicase complex

Genes assigned to this bin (1):
- mapoly0006s0287
